met
Organism: Danio rerio

Ligands in cell-cell communication lists:
c1qa: listed by ConnectomeDB2025; inferred from the human pair; PMID 32894219
c1qb: listed by ConnectomeDB2025; inferred from the human pair; PMID 32894219
c1qc: listed by ConnectomeDB2025; inferred from the human pair; PMID 32894219
dcn: listed by ConnectomeDB2025; inferred from the human pair; PMID 19433454
hgfb: listed by ConnectomeDB2025; inferred from the human pair; PMID 15167892, 1655405, 1846706, 18495663, 19433454, 22689693